# Lactobacillus sp. ESL0731

Carbohydrate-active enzymes of this genome, by CAZy family (locus or protein name [GenBank protein]).
Taxonomy ID: 2983221
Lineage: cellular organisms; Bacteria; Bacillati; Bacillota; Bacilli; Lactobacillales; Lactobacillaceae; Lactobacillus; unclassified Lactobacillus
Glycoside Hydrolases (GH) in 31 proteins; GlycosylTransferases (GT) in 13 proteins; Carbohydrate Esterases (CE) in 1 proteins; Carbohydrate-Binding Modules (CBM) in 3 proteins

GH1
  OZX69_08745 [WEV62153.1]
  OZX69_01620 (LacG) [WEV62577.1]
  OZX69_02660 [WEV62742.1]
  OZX69_02310 [WEV62675.1]
  OZX69_01275 [WEV62515.1]
  OZX69_02725 [WEV62755.1]
  OZX69_00910 [WEV62444.1]
  OZX69_01640 (LacG) [WEV63150.1]
  OZX69_01750 [WEV62601.1]
  OZX69_02320 [WEV62677.1]
  OZX69_06735 [WEV61772.1]
GH2
  OZX69_09045 [WEV62210.1]
GH3
  OZX69_06750 [WEV61775.1]
GH13
  OZX69_06030 (TreC) [WEV61650.1]
  OZX69_08765 [WEV62157.1]
  OZX69_08810 [WEV62166.1]
GH25
  OZX69_02755 [WEV62761.1]
GH28
  OZX69_09075 [WEV62216.1]
GH31
  OZX69_01565 [WEV62567.1]
GH31+CBM32
  OZX69_08680 [WEV62141.1]
GH32
  OZX69_07490 [WEV61917.1]
  OZX69_08005 [WEV62014.1]
GH38
  OZX69_09050 [WEV62211.1]
GH65
  OZX69_08800 [WEV62164.1]
GH73
  OZX69_02545 [WEV62719.1]
  OZX69_08445 [WEV62094.1]
GH78
  OZX69_06755 [WEV61776.1]
  OZX69_09060 [WEV62213.1]
GH170
  OZX69_02225 [WEV62659.1]
  OZX69_07680 [WEV61954.1]
GT2
  OZX69_00570 [WEV62382.1]
GT4
  OZX69_01810 [WEV62611.1]
  OZX69_03710 [WEV62945.1]
  OZX69_02140 [WEV62642.1]
  OZX69_02135 [WEV62641.1]
GT8
  OZX69_05285 [WEV61505.1]
GT26
  OZX69_01805 [WEV62610.1]
GT28
  OZX69_04285 (MurG) [WEV63056.1]
GT32
  OZX69_02520 [WEV62715.1]
GT51
  OZX69_04805 [WEV61412.1]
  OZX69_06375 [WEV61714.1]
GT119
  OZX69_04160 [WEV63031.1]
  OZX69_04415 [WEV63081.1]
CE9
  OZX69_08675 (NagA) [WEV62140.1]
CBM34+GH13
  OZX69_08805 [WEV62165.1]
CBM50
  OZX69_04595 [WEV63115.1]